A KEGG organism pathway
Organism: Micrococcus lylae (Prokaryotes > Bacteria > Actinomycetota > Micrococcus)
Genes are placed on KEGG's reference pathway by orthology. The organism may not use every step.
Only part of this genome's gene assignments is listed here.

Reaction sequence 1:
(1) 5-Phospho-alpha-D-ribose 1-diphosphate <=> 1-(5-Phospho-D-ribosyl)-ATP. 1-(5-Phospho-D-ribosyl)-ATP + Diphosphate <=> ATP + 5-Phospho-alpha-D-ribose 1-diphosphate (R01071, EC 2.4.2.17). Catalysed by ATP phosphoribosyltransferase: hisG (CJ228_003180).
(2) 1-(5-Phospho-D-ribosyl)-ATP => Phosphoribosyl-AMP. 1-(5-Phospho-D-ribosyl)-ATP + H2O <=> Phosphoribosyl-AMP + Diphosphate (R04035, EC 3.6.1.31). Catalysed by phosphoribosyl-ATP pyrophosphohydrolase: CJ228_003175.
(3) Phosphoribosyl-AMP => 5-(5-Phospho-D-ribosylaminoformimino)-1-(5-phosphoribosyl)-imidazole-4-carboxamide. Phosphoribosyl-AMP + H2O <=> 5-(5-Phospho-D-ribosylaminoformimino)-1-(5-phosphoribosyl)-imidazole-4-carboxamide (R04037, EC 3.5.4.19). Catalysed by phosphoribosyl-AMP cyclohydrolase: hisI (CJ228_003195).
(4) 5-(5-Phospho-D-ribosylaminoformimino)-1-(5-phosphoribosyl)-imidazole-4-carboxamide <=> N-(5'-Phospho-D-1'-ribulosylformimino)-5-amino-1-(5''-phospho-D-ribosyl)-4-imidazolecarboxamide (R04640, EC 5.3.1.16). Catalysed by phosphoribosyl isomerase A: priA (CJ228_001485).
(5) N-(5'-Phospho-D-1'-ribulosylformimino)-5-amino-1-(5''-phospho-D-ribosyl)-4-imidazolecarboxamide => D-erythro-1-(Imidazol-4-yl)glycerol 3-phosphate. N-(5'-Phospho-D-1'-ribulosylformimino)-5-amino-1-(5''-phospho-D-ribosyl)-4-imidazolecarboxamide + L-Glutamine <=> D-erythro-1-(Imidazol-4-yl)glycerol 3-phosphate + 1-(5'-Phosphoribosyl)-5-amino-4-imidazolecarboxamide + L-Glutamate (R04558, EC 4.3.2.10). Catalysed by imidazole glycerol-phosphate synthase subunit HisF: hisF (CJ228_003185); imidazole glycerol-phosphate synthase subunit HisH: hisH (CJ228_001475).
(6) D-erythro-1-(Imidazol-4-yl)glycerol 3-phosphate => 3-(Imidazol-4-yl)-2-oxopropyl phosphate. D-erythro-1-(Imidazol-4-yl)glycerol 3-phosphate <=> 3-(Imidazol-4-yl)-2-oxopropyl phosphate + H2O (R03457, EC 4.2.1.19). Catalysed by imidazoleglycerol-phosphate dehydratase: hisB (CJ228_001470).
(7) 3-(Imidazol-4-yl)-2-oxopropyl phosphate <=> L-Histidinol phosphate. L-Histidinol phosphate + 2-Oxoglutarate <=> 3-(Imidazol-4-yl)-2-oxopropyl phosphate + L-Glutamate (R03243, EC 2.6.1.9). Catalysed by histidinol-phosphate aminotransferase: CJ228_001465, CJ228_007655.
(8) L-Histidinol phosphate => L-Histidinol. L-Histidinol phosphate + H2O <=> L-Histidinol + Orthophosphate (R03013, EC 3.1.3.15). Catalysed by histidinol-phosphatase: hisN (CJ228_001775).
(9) L-Histidinol => L-Histidinal. L-Histidinol + NAD+ <=> L-Histidinal + NADH + H+ (R03012, EC 1.1.1.23). Catalysed by histidinol dehydrogenase: hisD (CJ228_007225).
(10) L-Histidinal => L-Histidine. L-Histidinal + H2O + NAD+ <=> L-Histidine + NADH + H+ (R01163, EC 1.1.1.23). Catalysed by histidinol dehydrogenase: hisD.

Reaction sequence 2 (genes listed for only part of it):
(1) L-Histidine => Urocanate. L-Histidine <=> Urocanate + Ammonia (R01168, EC 4.3.1.3). Catalysed by histidine ammonia-lyase: hutH (CJ228_010525).
(2) Urocanate => 4-Imidazolone-5-propanoate. 4-Imidazolone-5-propanoate <=> Urocanate + H2O (R02914, EC 4.2.1.49). Catalysed by urocanate hydratase: CJ228_010510.
(3) 4-Imidazolone-5-propanoate => N-Formimino-L-glutamate. 4-Imidazolone-5-propanoate + H2O <=> N-Formimino-L-glutamate (R02288, EC 3.5.2.7). Catalysed by imidazolonepropionase: hutI (CJ228_010520).
(4) N-Formimino-L-glutamate => N-Formyl-L-glutamate. Reaction R02286.
(5) N-Formyl-L-glutamate => L-Glutamate. Reaction R00525.
* Alternative to steps 4-5: N-Formimino-L-glutamate => L-Glutamate. N-Formimino-L-glutamate + H2O <=> L-Glutamate + Formamide (R02285, EC 3.5.3.8). Catalysed by formiminoglutamase: hutG (CJ228_010545).

The pathway described above: Histidine metabolism - Micrococcus lylae
KEGG pathway mly00340
Class: Metabolism > Amino acid metabolism

Modules complete in this genome:
* Histidine biosynthesis, PRPP => histidine (M00026)
* Histidine degradation, histidine => N-formiminoglutamate => glutamate (M00045)
